Murein Biosynthesis in Thermosinus carboxydivorans Nor1
Subsystem of EMBL GEMs Thermosinus carboxydivorans Nor1, a genome-scale metabolic model of Thermosinus carboxydivorans Nor1. It holds 9 reactions and 4 genes.
The model file names no subsystems; reactions are grouped by the subsystem or pathway that their identifiers have in BiGG, VMH, KEGG or MetaCyc, so a group may be only a fragment of its pathway.

1. Murein D,D-carboxypeptidase (murein5p3p) (periplasm), EC 3.4.16.4
   H2O + Two linked disacharide pentapeptide and tripeptide murein units (uncrosslinked, middle of chain) → D-Alanine + Two linked disacharide tetrapeptide and tripeptide murein units (uncrosslinked, middle of chain)  (periplasm)

2. Murein polymerizing transglycosylase
   2 Undecaprenyl-diphospho-N-acetylmuramoyl-(N-acetylglucosamine)-L-ala-D-glu-meso-2,6-diaminopimeloyl-D-ala-D-ala [cytosol] → 2 H+ [cytosol] + 2 Undecaprenyl diphosphate [cytosol] + Two linked disacharide pentapeptide murein units (uncrosslinked, middle of chain) [periplasm]
   Genes: WP_007288907.1 or WP_007289339.1 or WP_040682963.1

3. Murein crosslinking transpeptidase 1A:(A2pm->D-ala) (periplasm)
   Two linked disacharide pentapeptide murein units (uncrosslinked, middle of chain) → D-Alanine + Two disacharide linked murein units, pentapeptide crosslinked tetrapeptide (A2pm->D-ala) (middle of chain)  (periplasm)
   Genes: WP_007288763.1 or WP_007289339.1

4. Murein D,D-carboxypeptidase (murein5px4p) (periplasm), EC 3.4.16.4
   H2O + Two disacharide linked murein units, pentapeptide crosslinked tetrapeptide (A2pm->D-ala) (middle of chain) → D-Alanine + Two disacharide linked murein units, tetrapeptide corsslinked tetrapeptide (A2pm->D-ala) (middle of chain)  (periplasm)

5. Murein crosslinking transpeptidase 1B:(A2pm->A2pm) (periplasm)
   Two linked disacharide pentapeptide murein units (uncrosslinked, middle of chain) → D-Alanyl-D-alanine + Two disacharide linked murein units, pentapeptide corsslinked tripeptide (A2pm->A2pm) (middle of chain)  (periplasm)
   Genes: WP_007288763.1 or WP_007289339.1

6. Murein L,D-carboxypeptidase (murein5px3p) (periplasm), EC 3.4.17.13
   H2O + Two disacharide linked murein units, pentapeptide corsslinked tripeptide (A2pm->A2pm) (middle of chain) → D-Alanyl-D-alanine + Two disacharide linked murein units, tripeptide crosslinked tripeptide (A2pm->A2pm) (middle of chain)  (periplasm)

7. Murein polymerizing transglycosylase 2 (three linked units)
   Undecaprenyl-diphospho-N-acetylmuramoyl-(N-acetylglucosamine)-L-ala-D-glu-meso-2,6-diaminopimeloyl-D-ala-D-ala [cytosol] + Two linked disacharide pentapeptide murein units (uncrosslinked, middle of chain) [periplasm] → H+ [cytosol] + Undecaprenyl diphosphate [cytosol] + Three linked disacharide pentapeptide murein units (uncrosslinked, middle of chain) [periplasm]
   Genes: WP_007289339.1

8. Murein crosslinking transpeptidase 1A:(A2pm->D-ala) (periplasm)
   Three linked disacharide pentapeptide murein units (uncrosslinked, middle of chain) → 2 D-Alanine + Three disacharide linked murein units (pentapeptide crosslinked tetrapeptide (A2pm->D-ala) tetrapeptide corsslinked tetrapeptide (A2pm->D-ala)) (middle of chain)  (periplasm)
   Genes: WP_007288763.1 or WP_007289339.1

9. Murein D,D-carboxypeptidase (murein5px4px4p) (periplasm), EC 3.4.16.4
   H2O + Three disacharide linked murein units (pentapeptide crosslinked tetrapeptide (A2pm->D-ala) tetrapeptide corsslinked tetrapeptide (A2pm->D-ala)) (middle of chain) → D-Alanine + Three disacharide linked murein units (tetrapeptide crosslinked tetrapeptide (A2pm->D-ala) & tetrapeptide corsslinked tetrapeptide (A2pm->D-ala)) (middle of chain)  (periplasm)